# Fbxl8
Organism: Mus musculus (translated from human by orthology)
Identifier: Q8CIG9
Protein name: F-box/LRR-repeat protein 8

Regulation collected from pathway and interaction resources:
1. E2f4 (Transcription factor E2F4) regulates transcription of Fbxl8 [HTRIdb; PMID 17531812]
2. Foxp3 (Forkhead box protein P3) regulates transcription of Fbxl8 [HTRIdb; PMID 20554955]
3. Binding partners, no direction known: Skp1 [HINT, HPRD, HuRI, IntAct, Lit-BM-17, SPIKE; PMID 19159283, 26496610, 33961781, 10531037, 25416956, 32296183, 27705803]